Pathway: Nicotinate and nicotinamide metabolism - Geoalkalibacter halelectricus
KEGG pathway ghc00760
Organism: Geoalkalibacter halelectricus (Prokaryotes > Bacteria > Thermodesulfobacteriota > Geoalkalibacter)
Genes are placed on KEGG's reference pathway by orthology. The organism may not use every step.
Class: Metabolism > Metabolism of cofactors and vitamins

NAD biosynthesis, aspartate => quinolinate => NAD (module M00115, complete in this genome)
(1) L-Aspartate => Iminoaspartate. L-Aspartate + Oxygen <=> Iminoaspartate + Hydrogen peroxide (R00481, EC 1.4.3.16). Catalysed by L-aspartate oxidase: nadB (L9S41_04170).
(2) Iminoaspartate => Quinolinate. Quinolinate + 2 H2O + Orthophosphate <=> Iminoaspartate + Glycerone phosphate (R04292, EC 2.5.1.72). Catalysed by quinolinate synthase: nadA (L9S41_02215).
(3) Quinolinate => Nicotinate D-ribonucleotide. Nicotinate D-ribonucleotide + Diphosphate + CO2 <=> Quinolinate + 5-Phospho-alpha-D-ribose 1-diphosphate (R03348, EC 2.4.2.19). Catalysed by nicotinate-nucleotide pyrophosphorylase (carboxylating): nadC (L9S41_07565).
(4) Nicotinate D-ribonucleotide <=> Deamino-NAD+. ATP + Nicotinate D-ribonucleotide <=> Diphosphate + Deamino-NAD+ (R03005, EC 2.7.7.18). Catalysed by nicotinate-nucleotide adenylyltransferase: nadD (L9S41_01565).
(5) Deamino-NAD+ => NAD+. ATP + Deamino-NAD+ + L-Glutamine + H2O <=> AMP + Diphosphate + NAD+ + L-Glutamate (R00257, EC 6.3.5.1). Catalysed by NAD+ synthase (glutamine-hydrolysing): L9S41_00425.

Further reactions
Succinate semialdehyde => Succinate. Succinate semialdehyde + NAD+ + H2O <=> Succinate + NADH + H+ (R00713, EC 1.2.1.16). Catalysed by succinate-semialdehyde dehydrogenase / glutarate-semialdehyde dehydrogenase: L9S41_10820.
Succinate semialdehyde => Succinate. Succinate semialdehyde + NADP+ + H2O <=> Succinate + NADPH + H+ (R00714, EC 1.2.1.16, 1.2.1.79). Catalysed by succinate-semialdehyde dehydrogenase / glutarate-semialdehyde dehydrogenase: L9S41_10820.
Nicotinate D-ribonucleotide <=> Nicotinate. Nicotinate D-ribonucleotide + Diphosphate + ADP + Orthophosphate <=> Nicotinate + 5-Phospho-alpha-D-ribose 1-diphosphate + ATP + H2O + H+ (R01724, EC 6.3.4.21). Catalysed by nicotinate phosphoribosyltransferase: L9S41_16920.
Nicotinate D-ribonucleotide => Nicotinate D-ribonucleoside. Nicotinate D-ribonucleotide + H2O <=> Nicotinate D-ribonucleoside + Orthophosphate (R03346, EC 3.1.3.5). Catalysed by 5'/3'-nucleotidase: surE (L9S41_03475).
Nicotinate D-ribonucleoside <=> Nicotinate. Nicotinate D-ribonucleoside + Orthophosphate <=> Nicotinate + alpha-D-Ribose 1-phosphate + H+ (R02295, EC 2.4.2.1). Catalysed by purine-nucleoside phosphorylase: L9S41_06590.
Deamino-NAD+ => Nicotinate D-ribonucleotide. Deamino-NAD+ + H2O <=> AMP + Nicotinate D-ribonucleotide (R03004, EC 3.6.1.22, 3.6.1.9). Catalysed by NAD+ diphosphatase: nudC (L9S41_00860); nucleoside triphosphate diphosphatase: L9S41_03330.
Nicotinamide => Nicotinate. Nicotinamide + H2O <=> Nicotinate + Ammonia (R01268, EC 3.5.1.19). Catalysed by nicotinamidase/pyrazinamidase: L9S41_11080.
NAD+ => Nicotinamide D-ribonucleotide. NAD+ + H2O <=> AMP + Nicotinamide D-ribonucleotide (R00103, EC 3.6.1.22, 3.6.1.9). Catalysed by NAD+ diphosphatase: nudC; nucleoside triphosphate diphosphatase: L9S41_03330.
Nicotinamide D-ribonucleotide <=> NAD+. ATP + Nicotinamide D-ribonucleotide <=> Diphosphate + NAD+ (R00137, EC 2.7.7.18). Catalysed by nicotinate-nucleotide adenylyltransferase: nadD.
NAD+ => NADP+. ATP + NAD+ <=> ADP + NADP+ (R00104, EC 2.7.1.23). Catalysed by NAD+ kinase: L9S41_08045.
Nicotinamide D-ribonucleotide => Nicotinamide-beta-riboside. Nicotinamide D-ribonucleotide + H2O <=> Nicotinamide-beta-riboside + Orthophosphate (R02323, EC 3.1.3.5). Catalysed by 5'/3'-nucleotidase: surE.
Nicotinamide-beta-riboside <=> Nicotinamide. Nicotinamide-beta-riboside + Orthophosphate <=> Nicotinamide + alpha-D-Ribose 1-phosphate (R02294, EC 2.4.2.1). Catalysed by purine-nucleoside phosphorylase: L9S41_06590.

Modules complete in this genome
NAD biosynthesis, aspartate => quinolinate => NAD (M00115)
